D-alanine biosynthesis in Zobellella taiwanensis

Class: Amino-acid biosynthesis. Proteins placed by automatic annotation (unreviewed entries).

Sub-pathway: D-alanine from L-alanine
Step 1 of 1: alanine racemase (EC 5.1.1.1). Genes: alr (C7I36_05835, A0A2P7R465)
  L-alanine = D-alanine [RHEA:20249]
